One subsystem of Hypericibacter-adhaerens (paromita98/RECONSTRUCTION-OF-GENOME-SCALE-METABOLIC-MODEL), a genome-scale metabolic model of Hypericibacter adhaerens: 13 reactions and 5 genes.

1. ATP:NAD+ 2'-phosphotransferase, EC 2.7.1.23
   ATP + NAD → H+ + ADP + NADP  (cytosol)
   Genes: NZ_CP042582_1_3963143_3963841
   KEGG R00104; MetaNetX MNXR101882

2. Glycerone phosphate phosphohydrolase (alkaline optimum), EC 3.1.3.2
   H2O + Glycerone-phosphate → Phosphate + Glycerone  (cytosol)
   Genes: NZ_CP042582_1_3743308_3743949 or NZ_CP042582_1_4198372_4200036
   KEGG R01010; MetaNetX MNXR95764

3. thiamin monophosphate phosphohydrolase, EC 3.1.3.2
   H2O + Thiamine phosphate → Phosphate + Thiamin  (cytosol)
   Genes: NZ_CP042582_1_3743308_3743949 or NZ_CP042582_1_4198372_4200036
   KEGG R02135; MetaNetX MNXR104823

4. 4-Nitrophenyl phosphate phosphohydrolase, EC 3.1.3.2
   H2O + 4-Nitrophenyl phosphate → Phosphate + PNP  (cytosol)
   Genes: NZ_CP042582_1_3743308_3743949 or NZ_CP042582_1_4198372_4200036
   KEGG R03024; MetaNetX MNXR107896

5. 2-Amino-4-hydroxy-6-(erythro-1,2,3-trihydroxypropyl) dihydropteridine triphosphate phosphohydrolase (alkaline optimum), EC 3.1.3.2, 3.1.3.1
   3 H2O + 7,8-Dihydroneopterin 3'-triphosphate → 3 Phosphate + 2 H+ + Dihydroneopterin  (cytosol)
   Genes: NZ_CP042582_1_3743308_3743949 or NZ_CP042582_1_4198372_4200036
   MetaNetX MNXR95665

6. NAD(P) transhydrogenase (periplasm), EC 7.1.1.1, 1.6.1.5
   NADH [cytosol] + NADP [cytosol] + 2 H+ [extracellular space] → 2 H+ [cytosol] + NAD [cytosol] + NADPH [cytosol]
   Genes: NZ_CP042582_1_4431874_4430525 and NZ_CP042582_1_4433562_4432432

7. NAD kinase (GTP), EC 2.7.1.23
   NAD + GTP → H+ + NADP + GDP  (cytosol)
   Genes: NZ_CP042582_1_3963143_3963841

8. NAD kinase (dATP), EC 2.7.1.23
   NAD + dATP → H+ + NADP + dADP  (cytosol)
   Genes: NZ_CP042582_1_3963143_3963841

9. NAD kinase (dGTP), EC 2.7.1.23
   NAD + dGTP → H+ + NADP + dGDP  (cytosol)
   Genes: NZ_CP042582_1_3963143_3963841

10. NAD kinase (dCTP), EC 2.7.1.23
   NAD + dCTP → H+ + NADP + dCDP  (cytosol)
   Genes: NZ_CP042582_1_3963143_3963841

11. NAD kinase (dTTP), EC 2.7.1.23
   NAD + TTP → H+ + NADP + dTDP  (cytosol)
   Genes: NZ_CP042582_1_3963143_3963841

12. alkaline phosphatase, EC 3.1.3.2, 3.1.3.1
   H2O + ethylphosphate → Phosphate + Ethanol  (cytosol)
   Genes: NZ_CP042582_1_3743308_3743949 or NZ_CP042582_1_4198372_4200036

13. TRANS-RXN0-277.cp, EC 7.1.1.1, 1.6.1.5
   NADH [cytosol] + NADP [cytosol] + H+ [extracellular space] → H+ [cytosol] + NAD [cytosol] + NADPH [cytosol]
   Genes: NZ_CP042582_1_4431874_4430525 and NZ_CP042582_1_4433562_4432432

Subsystem: NAD phosphorylation and dephosphorylation